Organism: Rattus norvegicus (translated from human by orthology)
Evidence: text mining, prediction, high-throughput screens or automatic expansion of pathway diagrams; not curated as such by hand

Text-mined or predicted regulation:
A0A0G2JSI8 regulates transcription of [this gene product] [HTRIdb, ReMap, DoRothEA confidence D; PMID 20610535]
A6HQV2 represses transcription of [this gene product] [TFactS, DoRothEA confidence D; PMID 18924150]
Rel induces transcription of [this gene product] [GEREDB; PMID 7862170]
Sp1 (Transcription factor Sp1) induces transcription of [this gene product] [ExTRI; PMID 22941204]
Transcription factors without a cited paper, each regulates transcription of [this gene product]: A0A8I5ZMQ8 [ENCODE-proximal, PAZAR, DoRothEA confidence D]; A0A8I5ZMT2, A0A8I5ZW83, A0A8I6GBK7, A6HB98, A6I0N3, A6IXY6, A6JXS1, A6K2T4, A6K7B1, Arid3a, Arnt, Batf, Cebpb, Etv4, Fosl1, Fosl2, Foxo1, Foxp1, Gtf2b, Hbp1, Hnf1b, Irf1, Jun, Kmt2a, Mafb, Maff, Ncoa3, Nfic, Nme2, Nr3c1, Onecut1, Otx2, Pdx1, Pou4f2, Rxra, Satb1, Smad3, Smad4, Sox13, Spi1, Tcf12, Tead4, Twist1, Zfp1007l1, Zfp273l-ps1, Zzz3 [ReMap, DoRothEA confidence D]; A6IHU9, Foxa1, Gata2, Gata3 [PAZAR, ReMap, DoRothEA confidence B]; E2f4, Esr1, Hnf4a, Mitf, Prdm14, Tal1, Tfap2c, Tp53 [PAZAR, DoRothEA confidence D]; Elf3 [HOCOMOCO, ReMap, DoRothEA confidence C]; Fos [ENCODE-proximal, ReMap, DoRothEA confidence D]; Grhl2, Tcf7l2 [JASPAR, ReMap, DoRothEA confidence C]; Rad21 [ENCODE-proximal]; Runx2 [ARACNe-GTEx, ReMap, DoRothEA confidence C]

Target: Alcam
Identifier: A0A8I5ZQS5